Organism: Chenopodium quinoa
Source: MapMan bin assignment (PLAZA 5.0)

Genes assigned to this bin (1):
- AUR62016784

MapMan bin: Photosynthesis > photophosphorylation > photosystem II > assembly > chaperone-like assembly factor (SCO2/CYO1)
Identifier: 1.1.1.3.16
Parent bin: Photosynthesis > photophosphorylation > photosystem II > assembly
